Organism: Corynespora cassiicola Philippines. Proteins placed by automatic annotation (unreviewed entries).

Sub-pathway: phosphatidylethanolamine from CDP-diacylglycerol
Step 1 of 2: CDP-diacylglycerol--serine O-phosphatidyltransferase (EC 2.7.8.8). Genes: BS50DRAFT_680007 (A0A2T2NB46)
  a CDP-1,2-diacyl-sn-glycerol + L-serine = a 1,2-diacyl-sn-glycero-3-phospho-L-serine + CMP + H(+) [RHEA:16913]
Step 2 of 2: phosphatidylserine decarboxylase (EC 4.1.1.65). Genes: PSD2 (BS50DRAFT_574824, A0A2T2NLT8), PSD1 (BS50DRAFT_567144, A0A2T2P9G2)
  a 1,2-diacyl-sn-glycero-3-phospho-L-serine + H(+) = a 1,2-diacyl-sn-glycero-3-phosphoethanolamine + CO2 [RHEA:20828]

Not placed at a step:
Other members. Genes: BS50DRAFT_571894 (A0A2T2NUB8)

Pathway: phosphatidylethanolamine biosynthesis (phospholipid metabolism) in Corynespora cassiicola Philippines.
